Pathway: Lipoic acid metabolism - Pseudomonas thivervalensis
KEGG pathway pthv00785
Organism: Pseudomonas thivervalensis (Prokaryotes > Bacteria > other Gammaproteobacteria > Pseudomonas)
Genes are placed on KEGG's reference pathway by orthology. The organism may not use every step.
Only part of this genome's gene assignments is listed here.
Class: Metabolism > Metabolism of cofactors and vitamins

[Glycine cleavage system (module M00621, complete in this genome)]
1. Glycine + Lipoylprotein <=> [Protein]-S8-aminomethyldihydrolipoyllysine + CO2 (R03425, EC 1.4.4.2). Catalysed by glycine cleavage system P protein (glycine dehydrogenase): gcvP (CE140_21485).
2. [Protein]-S8-aminomethyldihydrolipoyllysine + Tetrahydrofolate <=> Dihydrolipoylprotein + 5,10-Methylenetetrahydrofolate + Ammonia (R04125, EC 2.1.2.10). Catalysed by glycine cleavage system T protein (aminomethyltransferase): gcvT (CE140_21495), gcvT (CE140_27180).
3. Dihydrolipoylprotein <=> Lipoylprotein. Dihydrolipoylprotein + NAD+ <=> Lipoylprotein + NADH + H+ (R03815, EC 1.8.1.4). Catalysed by dihydrolipoyl dehydrogenase: lpdA (CE140_02045), lpdA (CE140_20005), lpdA (CE140_28310).
4. From the substrate of step 2: Glycine + Tetrahydrofolate => Ammonia + 5,10-Methylenetetrahydrofolate. Glycine + Tetrahydrofolate + NAD+ <=> 5,10-Methylenetetrahydrofolate + Ammonia + CO2 + NADH + H+ (R01221, EC 1.4.1.27). Catalysed by glycine cleavage system P protein (glycine dehydrogenase): gcvP; dihydrolipoyl dehydrogenase: lpdA; glycine cleavage system T protein (aminomethyltransferase): gcvT; glycine cleavage system H protein: gcvH (CE140_21480), gcvH (CE140_27175).

[Lipoic acid biosynthesis, plants and bacteria, octanoyl-ACP => dihydrolipoyl-E2/H (module M00881, complete in this genome)]
1. Octanoyl-[acp] => [Lipoyl-carrier protein E2]-N6-octanoyl-L-lysine. Reaction R12427.
2. [Lipoyl-carrier protein E2]-N6-octanoyl-L-lysine => Enzyme N6-(dihydrolipoyl)lysine. [Lipoyl-carrier protein E2]-N6-octanoyl-L-lysine + [Fe-S] cluster scaffold protein carrying a [4Fe-4S]2+ cluster + 2 S-Adenosyl-L-methionine + 2 Reduced [2Fe-2S] ferredoxin + 8 H+ <=> Enzyme N6-(dihydrolipoyl)lysine + [Fe-S] cluster scaffold protein + 2 Hydrogen sulfide + 4 Fe2+ + 2 L-Methionine + 2 5'-Deoxyadenosine + 2 Oxidized [2Fe-2S] ferredoxin (R12423, EC 2.8.1.8). Catalysed by lipoyl synthase: lipA (CE140_24440).
3. From the substrate of step 1: Octanoyl-[acp] => [Glycine cleavage system H]-N6-octanoyl-L-lysine. Reaction R12428.
4. [Glycine cleavage system H]-N6-octanoyl-L-lysine => Dihydrolipoylprotein. [Glycine cleavage system H]-N6-octanoyl-L-lysine + [Fe-S] cluster scaffold protein carrying a [4Fe-4S]2+ cluster + 2 S-Adenosyl-L-methionine + 2 Reduced [2Fe-2S] ferredoxin + 8 H+ <=> Dihydrolipoylprotein + [Fe-S] cluster scaffold protein + 2 Hydrogen sulfide + 4 Fe2+ + 2 L-Methionine + 2 5'-Deoxyadenosine + 2 Oxidized [2Fe-2S] ferredoxin (R12424, EC 2.8.1.8). Catalysed by lipoyl synthase: lipA.

[Further reactions]
- Enzyme N6-(dihydrolipoyl)lysine <=> Enzyme N6-(lipoyl)lysine. Enzyme N6-(dihydrolipoyl)lysine + NAD+ <=> Enzyme N6-(lipoyl)lysine + NADH + H+ (R07618, EC 1.8.1.4). Catalysed by dihydrolipoyl dehydrogenase: lpdA.
- [Dihydrolipoyllysine-residue succinyltransferase] S-glutaryldihydrolipoyllysine => Enzyme N6-(dihydrolipoyl)lysine + Glutaryl-CoA. Glutaryl-CoA + Enzyme N6-(dihydrolipoyl)lysine <=> CoA + [Dihydrolipoyllysine-residue succinyltransferase] S-glutaryldihydrolipoyllysine (R02571, EC 2.3.1.61). Catalysed by 2-oxoglutarate dehydrogenase E2 component (dihydrolipoamide succinyltransferase): CE140_20010.
- [Dihydrolipoyllysine-residue succinyltransferase] S-succinyldihydrolipoyllysine => Succinyl-CoA + Enzyme N6-(dihydrolipoyl)lysine. Succinyl-CoA + Enzyme N6-(dihydrolipoyl)lysine <=> CoA + [Dihydrolipoyllysine-residue succinyltransferase] S-succinyldihydrolipoyllysine (R02570, EC 2.3.1.61). Catalysed by 2-oxoglutarate dehydrogenase E2 component (dihydrolipoamide succinyltransferase): CE140_20010.

[Modules complete in this genome]
- Glycine cleavage system (M00621)
- Lipoic acid biosynthesis, plants and bacteria, octanoyl-ACP => dihydrolipoyl-E2/H (M00881)
